Exchange and demand reactions in Rhodococcus marinonascens NBRC 14363
Subsystem of EMBL GEMs Rhodococcus marinonascens NBRC 14363, a genome-scale metabolic model of Rhodococcus marinonascens NBRC 14363. It holds 129 reactions.

Boundary reactions, extracellular space, both ways: (S)-Propane-1,2-diol; D-Glucose; H2O; H+; 2-Phosphoglycolate; L-Leucine; 3 Hydroxyphenylacetic acid; L-alanine-D-glutamate-meso-2,6-diaminoheptanedioate; 4-Aminobenzoate; 4-Hydroxybenzoate; L-Alanine; Chloride; L-alanine-D-glutamate-meso-2,6-diaminoheptanedioate-D-alanine; L-Arabinose; L Arabinitol; 4-Aminobutanoate; Acetaldehyde; Choline; Phosphate; Acetyl-cystine-bimane; Ammonium; Acetamide; 2-Oxoglutarate; L-Malate; L-Asparagine; D-Alanine; L-Glutamine; Glycine; L-Serine; L-Threonine; L-Arginine; Allantoin; Cys-Gly; Maltose; N-Acetyl-D-glucosamine(anhydrous)N-Acetylmuramic acid; D Arabinose; L-Lysine; Ornithine; Arsenite; Arsenate; Potassium; L-Proline; Beta-Alanine; Cellobiose; Methanol; Alpha Methyl D glucoside; Beta Methylglucoside; Bimane; Calcium; Cellulose (n=6 repeating units); Choline sulfate; Magnesium; Mn2+; Co2+; Zinc; Succinate; CO2; Carbon monoxide; L-Carnitine; Cytosine; Cu2+; O2; L-Glutamate; Cytidine; Decanoate (n-C10:0); Dihydroxyacetone; D-Lactate; D-Serine; Ethanolamine; Fe2+; Enterochelin; Folate; D-Fructose; D-Fructuronate; Fumarate; D-Galactose; D-Galactonate; D Galactarate; D-Galactarate; Galactitol; D-Gluconate; D-Glucarate; Glycerol 3-phosphate; D-Glyceraldehyde; Glycine betaine; (R)-Glycerate; Glycerol; Guanine; Hydrogen sulfide; 3-hydroxycinnamic acid; Protoheme; Hexanesulfonate; 4-Hydroxyphenylacetate; 3-(3-hydroxy-phenyl)propionate; Hypoxanthine; Taurine; Myo-Inositol; Lactose; Laminaribiose; Laminarin (n=30 repeat units, beta -1,3 glc); Maltoheptaose; Mannotetraose; Undecaprenyl-diphospho-N-acetylmuramoyl-(N-acetylglucosamine)-L-ala-D-glu-meso-2,6-diaminopimeloyl-D-ala-D-ala; Methanesulfonate; Nitrite; Nitric oxide; Undecaprenyl diphosphate galactose-rhamnose-mannose-abequose-acetyl; Octanoate (n-C8:0); Phenylacetic acid; Phthiocerol dimycocerosate A (Mtb); (R)-Pantothenate; Putrescine; Sulfate; Urate; Spermidine; Urea; D-Ribose; Salmochelin-S4; D-Sorbitol; Shikimate; Sulfur; D-tartrate; Trehalose; Thiosulfate; Uracil; Xanthosine; D-Xylose.
Boundary reactions, cytosol, leaves the system: 4-Hydroxy-benzyl alcohol; Siroheme.